L-proline biosynthesis in Flavobacterium rivuli WB 3.3-2 = DSM 21788

Class: Amino-acid biosynthesis. Proteins placed by automatic annotation (unreviewed entries).

Sub-pathway: L-proline from L-glutamate 5-semialdehyde
Step 1 of 1: pyrroline-5-carboxylate reductase (EC 1.5.1.2). Genes: proC (Q765_07450, A0A0A2M431)
  L-proline + NAD(+) = (S)-1-pyrroline-5-carboxylate + NADH + 2 H(+) [RHEA:14105]
  L-proline + NADP(+) = (S)-1-pyrroline-5-carboxylate + NADPH + 2 H(+) [RHEA:14109]

Not placed at a step:
Other members. Genes: rocD (Q765_15910, A0A0A2M1L2)
